# ABC transporters - Acetobacter ghanensis
KEGG pathway aghn02010
Organism: Acetobacter ghanensis (Prokaryotes > Bacteria > Alphaproteobacteria > Acetobacter)
Genes are placed on KEGG's reference pathway by orthology. The organism may not use every step.
Only part of this genome's gene assignments is listed here.
Class: Environmental Information Processing > Membrane transport

Interactions and regulation (reference wiring, genes placed by orthology)
- Key: -> activation, -| inhibition, => induced expression, =| repressed expression, --- binding, -+- dissociation, ..> indirect effect, -/- lost interaction, ... state change.
- Lipopolysaccharide is linked to AGA_1183 [lptB] (relation type not given)
- Phospholipid is linked to mkl/aatB/AGA_126 [mlaF] (relation type not given)

Genes
- mkl (AGA_1195): phospholipid/cholesterol/gamma-HCH transport system ATP-binding protein [K02065]
- AGA_126: phospholipid/cholesterol/gamma-HCH transport system ATP-binding protein [K02065]
- aatB (AGA_1340): phospholipid/cholesterol/gamma-HCH transport system ATP-binding protein [K02065]
- AGA_1183: lipopolysaccharide export system ATP-binding protein [K06861; EC 7.5.2.5]
